acetaldehyde biosynthesis I

Organism: Brassica oleracea var. oleracea
Source: Boleracea_oleraceaCyc enzyme list, placed on PMN pathways by enzyme name (computationally predicted pathway/genome database)

Reactions in order:
1. ethanol + NAD+ <=> acetaldehyde + NADH + H+ (EC 1.1.1.1; ALCOHOL-DEHYDROG-RXN)
   enzyme: alcohol dehydrogenase, encoded by Bo7g071490, Bo6g083440, Bo5g049370, Bo8g101600, Bo7g058010, Bo5g038520, Bo6g121090, Bo1g026920, Bo9g059430, Bo5g086890, Bo2g037580, Bo7g066860, Bo8g071470, Bo7g058000, Bo2g159230

Genes (15): Bo7g071490, Bo6g083440, Bo5g049370, Bo8g101600, Bo7g058010, Bo5g038520, Bo6g121090, Bo1g026920, Bo9g059430, Bo5g086890, Bo2g037580, Bo7g066860, Bo8g071470, Bo7g058000, Bo2g159230

Identifier: PWY-6333
Synonyms: anoxic acetaldehyde biosynthesis; flooding related acetaldehyde biosynthesis
Pathway class: Acetaldehyde Biosynthesis
Linked pathways: pyruvate -> glycolysis I (from glucose 6-phosphate)
Evidence in the reference record: experimental
References: PMID 12857811

Summary (from the reference record of this pathway):
Acetaldehyde is one of the products that are released by plants into the atmosphere. This compound is reactive and of immense interest to atmospheric chemists, who are not able to account for large amounts of biogenic acetaldehyde [PMID 19538397]. This pathway describes the biosynthesis of acetaldehyde under flooding conditions. Under these conditions acetaldehyde is primarily emmited from the roots. One source of acetaldehyde is ethanol, which is produced under anoxic conditions. The ethanol is reduced to acetaldehyde by alcohol dehydrogenase enzymes. Another source for acetaldehyde is pyruvate. The roots use glycosis as the main source of ATP under flooding, resulting in pyruvate formation. The pyruvate is decarboxylated by the pyruvate decarboxylase (PDC) to form acetaldehyde. Pyruvic decarboxylase (PDC) is essential for the survival of plants under anaerobic conditions [PMID 8806407]. Sequence comparison of cis-regulating signals of acetaldehyde dehydrogenase (adh) from different species such as Nicotiana tabacum, Pisum sativum and Zea mays showed that a short stretch of the promoter region may be involved in the anaerobic regulation of plant adh genes [PMID 3309331].
